Organism: Thioflexithrix psekupsensis. Proteins placed by automatic annotation (unreviewed entries).

Sub-pathway: FMN from riboflavin (ATP route)
Step 1 of 1: riboflavin kinase (EC 2.7.1.26); FAD synthase (EC 2.7.7.2). Genes: TPSD3_09680 (A0A251X9A1)
  riboflavin + ATP = FMN + ADP + H(+) [RHEA:14357]
  FMN + ATP + H(+) = FAD + diphosphate [RHEA:17237]

Pathway: FMN biosynthesis (cofactor biosynthesis) in Thioflexithrix psekupsensis.
